A KEGG organism pathway
Organism: Tetrahymena thermophila (Eukaryotes > Protists > Alveolates > Ciliates)
Genes are placed on KEGG's reference pathway by orthology. The organism may not use every step.

Genes
  TTHERM_00077230: DNA-directed RNA polymerase II protein [K03010; EC 2.7.7.6]
  TTHERM_01680240: DNA-directed RNA polymerase II [K03010; EC 2.7.7.6]
  TTHERM_00538940: DNA-directed RNA polymerase [K03006; EC 2.7.7.6]
  TTHERM_00193849: conjugation stage-specific protein [K03011]
  TTHERM_001093489: DNA-directed RNA polymerase II 13.3 kDa proteinRPB11 [K03008]
  TTHERM_00446180: RNA polymerase Rpb7, amine-terminal domain protein [K03015]
  TTHERM_00037340: DNA-directed RNA polymerase [K03018; EC 2.7.7.6]
  TTHERM_00011760: DNA-directed RNA polymerase I and III 14 kDa protein [K03020]
  TTHERM_00094210: DNA-directed RNA polymerase I and III subunit RPAC1 [K03027]
  TTHERM_00989510: RNA polymerase III subunit RPC82 [K03023]
  TTHERM_00370920: DNA-directed RNA polymerase III subunit rpc6 [K03025]
  TTHERM_00579280: RNA polymerase Rpb7, amine-terminal domain protein [K03022]
  TTHERM_00444250: DNA-directed RNA polymerase subunit [K03019]
  TTHERM_01016100: DNA-directed RNA polymerase subunit [K03000]
  TTHERM_00485990: A49-like RNA polymerase I associated factor [K03005]
  TTHERM_00941450: RNA polymerase Rpb5, carboxy-terminal domain protein [K03013]
  TTHERM_00421170: DNA-directed RNA polymerase subunit K [K03014]
  TTHERM_00475220: RNA polymerase rpb8 [K03016]
  TTHERM_00549610: RNA polymerase rpb8 [K03016]
  TTHERM_00522180: DNA-directed RNA polymerase II subunit [K03007]

Name of this pathway: RNA polymerase - Tetrahymena thermophila
KEGG pathway tet03020
Class: Genetic Information Processing > Transcription
